Organism: Chloropsis cyanopogon. Proteins placed by automatic annotation (unreviewed entries).

Member: L-serine-phosphatidylethanolamine phosphatidyltransferase (EC 2.7.8.29). Genes: Ptdss1 (CHLCYA_R06631, A0A852B3V5)
  a 1,2-diacyl-sn-glycero-3-phosphoethanolamine + L-serine = a 1,2-diacyl-sn-glycero-3-phospho-L-serine + ethanolamine [RHEA:27606]
  1-hexadecanoyl-2-(4Z,7Z,10Z,13Z,16Z,19Z-docosahexaenoyl)-sn-glycero-3-phosphoethanolamine + L-serine = 1-hexadecanoyl-2-(4Z,7Z,10Z,13Z,16Z,19Z-docosahexaenoyl)-sn-glycero-3-phosphoserine + ethanolamine [RHEA:41488]
  1-(1Z-octadecenyl)-2-(5Z,8Z,11Z,14Z- eicosatetraenoyl)-sn-glycero-3-phosphoethanolamine + L-serine = 1-(1Z-octadecenyl)-2-(5Z,8Z,11Z,14Z-eicosatetraenoyl)-sn-glycero-3-phospho-L-serine + ethanolamine [RHEA:41604]
  1-(1Z-octadecenyl)-2-(4Z,7Z,10Z,13Z,16Z,19Z-docosahexaenoyl)-sn-glycero-3-phosphoethanolamine + L-serine = 1-(1Z-octadecenyl)-2-(4Z,7Z,10Z,13Z,16Z,19Z-docosahexaenoyl)-sn-glycero-3-phospho-L-serine + ethanolamine [RHEA:41496]
  1-hexadecanoyl-2-(9Z-octadecenoyl)-sn-glycero-3-phosphoethanolamine + L-serine = 1-hexadecanoyl-2-(9Z-octadecenoyl)-sn-glycero-3-phospho-L-serine + ethanolamine [RHEA:41484]
  1-octadecanoyl-2-(4Z,7Z,10Z,13Z,16Z,19Z-docosahexaenoyl)-sn-glycero-3-phosphoethanolamine + L-serine = 1-octadecanoyl-2-(4Z,7Z,10Z,13Z,16Z,19Z-docosahexaenoyl)-sn-glycero-3-phosphoserine + ethanolamine [RHEA:41492]
  1-octadecanoyl-2-(5Z,8Z,11Z,14Z)-eicosatetraenoyl-sn-glycero-3-phosphoethanolamine + L-serine = 1-octadecanoyl-2-(5Z,8Z,11Z,14Z)-eicosatetraenoyl-sn-glycero-3-phosphoserine + ethanolamine [RHEA:41500]
  1-(1Z-octadecenyl)-2-(9Z-octadecenoyl)-sn-glycero-3-phosphoethanolamine + L-serine = 1-(1Z-octadecenyl)-2-(9Z-octadecenoyl)-sn-glycero-3-phospho-L-serine + ethanolamine [RHEA:41600]
  1-octadecanoyl-2-(9Z-octadecenoyl)-sn-glycero-3-phosphoethanolamine + L-serine = 1-octadecanoyl-2-(9Z-octadecenoyl)-sn-glycero-3-phospho-L-serine + ethanolamine [RHEA:40795]

Pathway: phosphatidylserine biosynthesis (phospholipid metabolism) in Chloropsis cyanopogon.
